Organism: Mixta tenebrionis. Proteins placed by automatic annotation (unreviewed entries).

Sub-pathway: L-tryptophan from chorismate
Step 1 of 5: anthranilate synthase (EC 4.1.3.27). Genes: FKM52_06740 (A0A506VCK1)
  chorismate + L-glutamine = anthranilate + pyruvate + L-glutamate + H(+) [RHEA:21732]
Step 2 of 5: anthranilate phosphoribosyltransferase (EC 2.4.2.18). Genes: trpD (FKM52_06730, A0A506VDJ0)
  N-(5-phospho-beta-D-ribosyl)anthranilate + diphosphate = 5-phospho-alpha-D-ribose 1-diphosphate + anthranilate [RHEA:11768]
Step 4 of 5: indole-3-glycerol-phosphate synthase (EC 4.1.1.48); phosphoribosylanthranilate isomerase (EC 5.3.1.24). Genes: trpCF (FKM52_06725, A0A506VCR8)
  1-(2-carboxyphenylamino)-1-deoxy-D-ribulose 5-phosphate + H(+) = (1S,2R)-1-C-(indol-3-yl)glycerol 3-phosphate + CO2 + H2O [RHEA:23476]
  N-(5-phospho-beta-D-ribosyl)anthranilate = 1-(2-carboxyphenylamino)-1-deoxy-D-ribulose 5-phosphate [RHEA:21540]
Step 5 of 5: tryptophan synthase (EC 4.2.1.20). Genes: trpA (FKM52_06715, A0A506VBZ1), trpB (FKM52_06720, A0A506VCH5)
  (1S,2R)-1-C-(indol-3-yl)glycerol 3-phosphate + L-serine = D-glyceraldehyde 3-phosphate + L-tryptophan + H2O [RHEA:10532]

Pathway: L-tryptophan biosynthesis (amino-acid biosynthesis) in Mixta tenebrionis.
